Organism: Homo sapiens

Components:
1. BHLHE40 (Class E basic helix-loop-helix protein 40, UniProt O14503)
2. HIVEP2 (Transcription factor HIVEP2, UniProt P31629)
3. PDCD4 (Programmed cell death protein 4, UniProt Q53EL6)
4. EGFLAM (Pikachurin, UniProt Q63HQ2)
5. TRPV6 (Transient receptor potential cation channel subfamily V member 6, UniProt Q9H1D0)
6. BTRC (F-box/WD repeat-containing protein 1A, UniProt Q9Y297)

hu.MAP: huMAP3_05920.1
Evidence: machine learning method evidence used in automatic assertion (ECO:0008004)

Complex: Predicted complex BHLHE40-BTRC-EGFLAM-HIVEP2 and others
Complex Portal accession: CPX-19327